Organism: Lichenibacterium minor. Proteins placed by automatic annotation (unreviewed entries).

Sub-pathway: cob(II)yrinate a,c-diamide from precorrin-2 (aerobic route)
Step 9 of 10: hydrogenobyrinic acid a,c-diamide synthase (glutamine-hydrolyzing) (EC 6.3.5.9). Genes: cobB (D3273_16360, A0A4Q2U403)
  hydrogenobyrinate + 2 L-glutamine + 2 ATP + 2 H2O = hydrogenobyrinate a,c-diamide + 2 L-glutamate + 2 ADP + 2 phosphate + 2 H(+) [RHEA:12544]

Sub-pathway: cob(II)yrinate a,c-diamide from sirohydrochlorin (anaerobic route)
Step 6 of 10: cobalt-precorrin-5B (C(1))-methyltransferase (EC 2.1.1.195). Genes: cbiD (D3273_16350, A0A4Q2U349)
  Co-precorrin-5B + S-adenosyl-L-methionine = Co-precorrin-6A + S-adenosyl-L-homocysteine [RHEA:26285]

Sub-pathway: adenosylcobalamin from cob(II)yrinate a,c-diamide
Step 2 of 7: corrinoid adenosyltransferase (EC 2.5.1.17). Genes: D3273_09345 (A0A4Q2U8I2), cobO (D3273_01575, A0A4Q2UFT2)
  2 cob(II)yrinate a,c diamide + reduced [electron-transfer flavoprotein] + 2 ATP = 2 adenosylcob(III)yrinate a,c-diamide + 2 triphosphate + oxidized [electron-transfer flavoprotein] + 3 H(+) [RHEA:11528]
  2 cob(II)alamin + reduced [electron-transfer flavoprotein] + 2 ATP = 2 adenosylcob(III)alamin + 2 triphosphate + oxidized [electron-transfer flavoprotein] + 3 H(+) [RHEA:28671]
Step 5 of 7: adenosylcobinamide-phosphate guanylyltransferase (EC 2.7.7.62); adenosylcobinamide kinase (EC 2.7.1.156). Genes: D3273_11235 (A0A4Q2U5X3)
  adenosylcob(III)inamide phosphate + GTP + H(+) = adenosylcob(III)inamide-GDP + diphosphate [RHEA:22712]
  adenosylcob(III)inamide + ATP = adenosylcob(III)inamide phosphate + ADP + H(+) [RHEA:15769]
  adenosylcob(III)inamide + GTP = adenosylcob(III)inamide phosphate + GDP + H(+) [RHEA:15765]
Step 7 of 7: adenosylcobinamide-GDP ribazoletransferase (EC 2.7.8.26). Genes: cobS (D3273_12380, A0A4Q2U703)
  alpha-ribazole + adenosylcob(III)inamide-GDP = adenosylcob(III)alamin + GMP + H(+) [RHEA:16049]
  alpha-ribazole 5'-phosphate + adenosylcob(III)inamide-GDP = adenosylcob(III)alamin 5'-phosphate + GMP + H(+) [RHEA:23560]

Not placed at a step:
Member: threonine-phosphate decarboxylase (EC 4.1.1.81). Genes: D3273_01590 (A0A4Q2UD20)
  O-phospho-L-threonine + H(+) = (R)-1-aminopropan-2-yl phosphate + CO2 [RHEA:11492]
Other members. Genes: D3273_16315 (A0A4Q2U361), cobM (D3273_16345, A0A4Q2U560), cbiE (D3273_16335, A0A4Q2U7E7), D3273_16330 (A0A4Q2U7P8), cobJ (D3273_16325, A0A4Q2U7T7), cobQ (D3273_01580, A0A4Q2UBR6), cobD (D3273_01585, A0A4Q2UFH4), D3273_16320 (A0A4V1RUF1)

Pathway: adenosylcobalamin biosynthesis (cofactor biosynthesis) in Lichenibacterium minor.
